Organism: Terrabacter aerolatus. Proteins placed by automatic annotation (unreviewed entries).

Sub-pathway: AMP from ADP
Step 1 of 1: adenylate kinase (EC 2.7.4.3). Genes: adk (TAE01_21070, A0A512D1G2)
  AMP + ATP = 2 ADP [RHEA:12973]

Sub-pathway: AMP from adenine
Step 1 of 1: adenine phosphoribosyltransferase (EC 2.4.2.7). Genes: apt (TAE01_23030, A0A512D202)
  AMP + diphosphate = 5-phospho-alpha-D-ribose 1-diphosphate + adenine [RHEA:16609]

Pathway: AMP biosynthesis via salvage pathway (purine metabolism) in Terrabacter aerolatus.
